Protein homeostasis > ubiquitin-proteasome system > membrane-associated protein degradation > ER-associated protein degradation (ERAD) > HRD1 E3 ubiquitin ligase complex > associated plant-specific component EBS7
Chara braunii, MapMan bin assignment (PLAZA 5.0)

Identifier: 19.2.4.2.1.5
Parent bin: Protein homeostasis > ubiquitin-proteasome system > membrane-associated protein degradation > ER-associated protein degradation (ERAD) > HRD1 E3 ubiquitin ligase complex

Genes assigned to this bin (1):
- CBR_g52634
